Organism: Spirosoma arboris. Proteins placed by automatic annotation (unreviewed entries).

Member: acyl phosphate:glycerol-3-phosphate acyltransferase (EC 2.3.1.275). Genes: plsY (GO755_11560, A0A7K1SA36)
  an acyl phosphate + sn-glycerol 3-phosphate = a 1-acyl-sn-glycero-3-phosphate + phosphate [RHEA:34075]
Member: phosphate acyltransferase (EC 2.3.1.274). Genes: plsX (GO755_19865, A0A7K1SF13)
  a fatty acyl-[ACP] + phosphate = an acyl phosphate + holo-[ACP] [RHEA:42292]

Pathway: phospholipid metabolism (lipid metabolism) in Spirosoma arboris.
